L-leucine biosynthesis in Tepidimonas sediminis

Class: Amino-acid biosynthesis. Proteins placed by automatic annotation (unreviewed entries).

Sub-pathway: L-leucine from 3-methyl-2-oxobutanoate
Step 1 of 4: 2-isopropylmalate synthase (EC 2.3.3.13). Genes: leuA (Tsedi_00139, A0A554WUQ8)
  3-methyl-2-oxobutanoate + acetyl-CoA + H2O = (2S)-2-isopropylmalate + CoA + H(+) [RHEA:21524]
Step 2 of 4: 3-isopropylmalate dehydratase (EC 4.2.1.33). Genes: leuD1 (Tsedi_01323, A0A554WQ91)
  (2R,3S)-3-isopropylmalate = (2S)-2-isopropylmalate [RHEA:32287]
Step 3 of 4: 3-isopropylmalate dehydrogenase (EC 1.1.1.85). Genes: leuB (Tsedi_01322, A0A554WQ94)
  (2R,3S)-3-isopropylmalate + NAD(+) = 4-methyl-2-oxopentanoate + CO2 + NADH [RHEA:32271]
Step 4 of 4: branched-chain-amino-acid transaminase (EC 2.6.1.42). Genes: ilvE (Tsedi_01460, A0A554WNR4)
  L-isoleucine + 2-oxoglutarate = (S)-3-methyl-2-oxopentanoate + L-glutamate [RHEA:24801]
  L-valine + 2-oxoglutarate = 3-methyl-2-oxobutanoate + L-glutamate [RHEA:24813]
  L-leucine + 2-oxoglutarate = 4-methyl-2-oxopentanoate + L-glutamate [RHEA:18321]
